A KEGG organism pathway
Organism: Moraxella sp. FZFQ2102 (Prokaryotes > Bacteria > other Gammaproteobacteria > Moraxella)
Derived from the reference map by orthology, which does not show that the pathway is active here.

[Reaction sequence 1]
1. L-Serine <=> O-Acetyl-L-serine. L-Serine + Acetyl-CoA <=> O-Acetyl-L-serine + CoA (R00586, EC 2.3.1.30). Catalysed by serine O-acetyltransferase: cysE (NGM44_09640).
2. O-Acetyl-L-serine + Hydrogen sulfide => L-Cysteine. O-Acetyl-L-serine + Hydrogen sulfide <=> L-Cysteine + Acetate (R00897, EC 2.5.1.47). Catalysed by cysteine synthase: cysK (NGM44_05115).

[Reaction sequence 2 (genes listed for only part of it)]
1. L-Aspartate => 4-Phospho-L-aspartate. ATP + L-Aspartate <=> ADP + 4-Phospho-L-aspartate (R00480, EC 2.7.2.4). Catalysed by aspartate kinase: NGM44_01055.
2. 4-Phospho-L-aspartate => L-Aspartate 4-semialdehyde. L-Aspartate 4-semialdehyde + Orthophosphate + NADP+ <=> 4-Phospho-L-aspartate + NADPH + H+ (R02291, EC 1.2.1.11). Catalysed by aspartate-semialdehyde dehydrogenase: asd (NGM44_01100).
3. L-Aspartate 4-semialdehyde <=> L-Homoserine. L-Homoserine + NAD+ <=> L-Aspartate 4-semialdehyde + NADH + H+ (R01773, EC 1.1.1.3). Catalysed by homoserine dehydrogenase: NGM44_08570. Alternatively: L-Homoserine + NADP+ <=> L-Aspartate 4-semialdehyde + NADPH + H+ (R01775, EC 1.1.1.3). Catalysed by homoserine dehydrogenase: NGM44_08570.
4. L-Homoserine <=> O-Succinyl-L-homoserine. Succinyl-CoA + L-Homoserine <=> CoA + O-Succinyl-L-homoserine (R01777, EC 2.3.1.46). Catalysed by homoserine O-acetyltransferase/O-succinyltransferase: NGM44_07360.
5. O-Succinyl-L-homoserine => L-Cystathionine. Reaction R03260. No gene is listed for this step.
6. From the product of step 3: L-Homoserine => O-Phospho-L-homoserine. Reaction R01771. No gene is listed for this step.
7. O-Phospho-L-homoserine => L-Cystathionine. Reaction R13363. No gene is listed for this step.
8. L-Cystathionine => L-Homocysteine. L-Cystathionine + H2O <=> L-Homocysteine + Ammonia + Pyruvate (R01286, EC 4.4.1.13). Catalysed by cysteine-S-conjugate beta-lyase: NGM44_06275.
9. L-Homocysteine => L-Methionine. 5-Methyltetrahydrofolate + L-Homocysteine <=> Tetrahydrofolate + L-Methionine (R00946, EC 2.1.1.13). Catalysed by 5-methyltetrahydrofolate--homocysteine methyltransferase: metH (NGM44_02120). Alternatively: 5-Methyltetrahydropteroyltri-L-glutamate + L-Homocysteine <=> Tetrahydropteroyltri-L-glutamate + L-Methionine (R04405, EC 2.1.1.14). Catalysed by 5-methyltetrahydropteroyltriglutamate--homocysteine methyltransferase: NGM44_01885.

[Reaction sequence 3 (genes listed for only part of it)]
1. L-Methionine => S-Adenosyl-L-methionine. Orthophosphate + Diphosphate + S-Adenosyl-L-methionine <=> ATP + L-Methionine + H2O (R00177, EC 2.5.1.6). Catalysed by S-adenosylmethionine synthetase: metK (NGM44_08840).
2. S-Adenosyl-L-methionine => S-Adenosyl-L-homocysteine. S-Adenosyl-L-methionine + DNA cytosine <=> S-Adenosyl-L-homocysteine + 5-Methylcytosine in DNA (R04858, EC 2.1.1.37). Catalysed by DNA (cytosine-5)-methyltransferase 1: NGM44_01340, NGM44_09930.
3. S-Adenosyl-L-homocysteine => L-Homocysteine. S-Adenosyl-L-homocysteine + H2O <=> Adenosine + L-Homocysteine (R00192, EC 3.13.2.1). Catalysed by adenosylhomocysteinase: ahcY (NGM44_00900).
4. L-Serine + L-Homocysteine => L-Cystathionine. Reaction R01290. No gene is listed for this step.

[Further reactions]
- 5'-Methylthioadenosine => S-Methyl-5-thio-D-ribose 1-phosphate. 5'-Methylthioadenosine + Orthophosphate <=> Adenine + S-Methyl-5-thio-D-ribose 1-phosphate (R01402, EC 2.4.2.28). Catalysed by purine-nucleoside/S-methyl-5'-thioadenosine phosphorylase / adenosine deaminase: NGM44_00090.
- 4-Methylthio-2-oxobutanoic acid => L-Methionine. 4-Methylthio-2-oxobutanoic acid + L-Glutamate <=> L-Methionine + 2-Oxoglutarate (R07396, EC 2.6.1.57). Catalysed by aromatic-amino-acid transaminase: NGM44_05335.
- Methanethiol => L-Methionine. O-Acetyl-L-homoserine + Methanethiol <=> L-Methionine + Acetate (R00651, EC 2.5.1.49). Catalysed by O-acetylhomoserine (thiol)-lyase: NGM44_09050.
- L-Homoserine => O-Acetyl-L-homoserine. Acetyl-CoA + L-Homoserine <=> CoA + O-Acetyl-L-homoserine (R01776, EC 2.3.1.31). Catalysed by homoserine O-acetyltransferase/O-succinyltransferase: NGM44_07360.
- O-Acetyl-L-homoserine => L-Homocysteine. O-Acetyl-L-homoserine + Hydrogen sulfide <=> L-Homocysteine + Acetate (R01287, EC 2.5.1.49). Catalysed by O-acetylhomoserine (thiol)-lyase: NGM44_09050.
- O-Acetyl-L-homoserine => L-Homocysteine. O-Acetyl-L-homoserine + Thiosulfate + Thioredoxin + H+ <=> L-Homocysteine + Sulfite + Thioredoxin disulfide + Acetate (R02026). Catalysed by O-acetylhomoserine (thiol)-lyase: NGM44_09050.
- 2-Oxobutanoate <=> (S)-2-Aminobutanoate. (S)-2-Aminobutanoate + 2-Oxoglutarate <=> 2-Oxobutanoate + L-Glutamate (R10991, EC 2.6.1.42). Catalysed by branched-chain amino acid aminotransferase: NGM44_00780.
- (S)-2-Aminobutanoate => gamma-L-Glutamyl-L-2-aminobutyrate. ATP + L-Glutamate + (S)-2-Aminobutanoate <=> ADP + Orthophosphate + gamma-L-Glutamyl-L-2-aminobutyrate (R10993, EC 6.3.2.2). Catalysed by glutamate---cysteine ligase: gshA (NGM44_05980).
- O-Succinyl-L-homoserine => L-Homocysteine. O-Succinyl-L-homoserine + Hydrogen sulfide <=> L-Homocysteine + Succinate (R01288, EC 2.5.1.-). Catalysed by O-succinylhomoserine sulfhydrylase: NGM44_01425.
- L-Cysteine <=> Pyruvate. L-Cysteine + H2O <=> Hydrogen sulfide + Pyruvate + Ammonia (R00782, EC 4.4.1.13). Catalysed by cysteine-S-conjugate beta-lyase: NGM44_06275.
- L-Cysteine <=> D-Cysteine (R00903, EC 5.1.1.10). Catalysed by amino-acid racemase: NGM44_09245; amino-acid racemase: alr (NGM44_09770), alr (NGM44_09775).
- L-Cystine => Thiocysteine. L-Cystine + H2O <=> Pyruvate + Ammonia + Thiocysteine (R02408, EC 4.4.1.13). Catalysed by cysteine-S-conjugate beta-lyase: NGM44_06275.
- L-Serine => Dehydroalanine. L-Serine <=> Dehydroalanine + H2O (R00590, EC 4.3.1.17). Catalysed by L-serine dehydratase: NGM44_10165.
- O-Phospho-L-serine <=> 3-Phosphonooxypyruvate. O-Phospho-L-serine + 2-Oxoglutarate <=> 3-Phosphonooxypyruvate + L-Glutamate (R04173, EC 2.6.1.52). Catalysed by phosphoserine aminotransferase: serC (NGM44_00160).
- 3-Phosphonooxypyruvate <=> 3-Phospho-D-glycerate. 3-Phospho-D-glycerate + NAD+ <=> 3-Phosphonooxypyruvate + NADH + H+ (R01513, EC 1.1.1.95). Catalysed by D-3-phosphoglycerate dehydrogenase / 2-oxoglutarate reductase: serA (NGM44_03695).
- O-Phospho-L-serine => L-Cysteine. O-Phospho-L-serine + Hydrogen sulfide <=> L-Cysteine + Orthophosphate (R07274, EC 2.5.1.47). Catalysed by cysteine synthase: cysK.
- O-Acetyl-L-serine => S-Sulfo-L-cysteine. O-Acetyl-L-serine + Thiosulfate <=> S-Sulfo-L-cysteine + Acetate (R03132, EC 2.5.1.144). Catalysed by S-sulfo-L-cysteine synthase (O-acetyl-L-serine-dependent): cysM (NGM44_04145).
- (2R)-3-Sulfolactate <=> 3-Sulfopyruvate. (2R)-3-Sulfolactate + NAD+ <=> 3-Sulfopyruvate + NADH + H+ (R07136, EC 1.1.1.37). Catalysed by malate dehydrogenase: NGM44_07815.

This pathway is Cysteine and methionine metabolism - Moraxella sp. FZFQ2102.
KEGG pathway mora00270
Class: Metabolism > Amino acid metabolism

[Modules complete in this genome]
- Cysteine biosynthesis, serine => cysteine (M00021)
